Na+-translocating NADH dehydrogenase in Truepera radiovictrix DSM 17093

Genome GCF_000092425.1 (Deinococcota); 1 of 7 orthologous groups present.

- NqrF, Na+-transporting NADH:ubiquinone oxidoreductase, subunit NqrF (COG2871; EC 7.2.1.1): TRAD_RS14620 (WP_013179395.1, 130 aa)
  a ubiquinone + n Na(+)(in) + NADH + H(+) = a ubiquinol + n Na(+)(out) + NAD(+)
Not found in this genome: NqrA (COG1726), NqrB (COG1805), NqrC (COG2869), NqrD (COG1347), NqrE (COG2209), NqrM (COG2991)
